L-serine biosynthesis in Rhizophagus irregularis DAOM 197198w

Class: Amino-acid biosynthesis. Proteins placed by automatic annotation (unreviewed entries).

Sub-pathway: L-serine from 3-phospho-D-glycerate
Step 1 of 3: phosphoglycerate dehydrogenase (EC 1.1.1.95). Genes: RirG_195280 (A0A015INE1)
  (2R)-3-phosphoglycerate + NAD(+) = 3-phosphooxypyruvate + NADH + H(+) [RHEA:12641]
Step 2 of 3: phosphoserine transaminase (EC 2.6.1.52). Genes: RirG_064940 (A0A015JZV1)
  O-phospho-L-serine + 2-oxoglutarate = 3-phosphooxypyruvate + L-glutamate [RHEA:14329]
  4-(phosphooxy)-L-threonine + 2-oxoglutarate = (R)-3-hydroxy-2-oxo-4-phosphooxybutanoate + L-glutamate [RHEA:16573]

Not placed at a step:
Other members. Genes: RirG_081650 (A0A015JNI7)
